A KEGG organism pathway
Organism: Corynebacterium auris (Prokaryotes > Bacteria > Actinomycetota > Corynebacterium)
Genes are placed on KEGG's reference pathway by orthology. The organism may not use every step.
Only part of this genome's gene assignments is listed here.

[Genes]
- cysE (CAURIS_09130): serine O-acetyltransferase [K00640; EC 2.3.1.30]
- wecA (CAURIS_04610): Decaprenyl-phosphate N-acetylglucosaminephosphotransferase [K02851; EC 2.7.8.33, 2.7.8.35]

This pathway is Exopolysaccharide biosynthesis - Corynebacterium auris.
KEGG pathway caui00543
Class: Metabolism > Glycan biosynthesis and metabolism
